Quorum sensing - Thermosynechococcus vestitus
KEGG pathway tel02024
Organism: Thermosynechococcus vestitus (Prokaryotes > Bacteria > Cyanobacteriota > Thermosynechococcus)
The steps and any description are KEGG's general ones. This genome's genes are matched to them by orthology.
Class: Cellular Processes > Cellular community - prokaryotes

Genes:
  ORF_ID:tsr2295 (tsr2295): hypothetical protein [K03666]
  trpE (tll1672): anthranilate synthetase alpha-subunit [K01657; EC 4.1.3.27]
  trpG (tlr1471): anthranilate synthase component II [K01658; EC 4.1.3.27]
  unnamed protein product (tll2478): ORF_ID:tll2478; unknown protein [K12990; EC 2.4.1.-]
  tll1569: 3-deoxy-D-arabinoheptulosonate-7-phosphate synthase [K01626; EC 2.5.1.54]
  ORF_ID:tll0716 (tll0716): hypothetical protein [K02055]
  tll0879: branched-chain amino acid ABC transporter periplasmic amino acid-binding protein [K01999]
  tlr1679: branched-chain amino acid ABC transporter permease protein [K01997]
  tlr0550: branched-chain amino acid ABC transporter permease protein [K01998]
  tll2114: branched-chain amino acid ABC transporter ATP-binding protein [K01995]
  tlr2006: branched-chain amino acid ABC transporter ATP-binding protein [K01996]
  tll1301: long-chain-fatty-acid CoA ligase [K01897; EC 6.2.1.3]
  tll2136: transcriptional regulator [K10914]
  ORF_ID:tlr0497 (tlr0497): hypothetical protein [K10914]
  ribD (tlr2152): riboflavin biosynthesis protein [K11752; EC 3.5.4.26, 1.1.1.193]
  tll0810: periplasmic oligopeptide-binding protein of oligopeptide ABC transporter [K02035]
  tll1458: periplasmic oligopeptide-binding protein of oligopeptide ABC transporter [K02035]
  tlr1197: permease protein of oligopeptide ABC transporter [K02033]
  ORF_ID:tlr1261 (tlr1261): probable oligopeptides ABC transporter permease protein [K02033]
  tll1105: peptide ABC transporter, permease protein [K02034]
  tlr1151: permease protein of oligopeptide ABC transporter [K02034]
  tll0443: ABC transporter ATP-binding protein [K02031]
  tlr0926: ABC transporter ATP-binding protein [K02031]
  ORF_ID:tll0600 (tll0600): hypothetical protein [K03217]
  secE (tsr0293): preprotein translocase SecE subunit [K03073]
  secG (tsl1100): ORF_ID:tsl1100; probable protein-export membrane protein SecG [K03075]
  secY (tlr0099): preprotein translocase SecY subunit [K03076]
  secA (tll1851): preprotein translocase subunit [K03070; EC 7.4.2.8]
  ftsY (tlr0928): cell division protein [K03110]
  ffh (tlr1973): signal recognition particle protein [K03106; EC 3.6.5.4]
